Organism: Eucalyptus grandis
Source: MapMan bin assignment (PLAZA 5.0)

Genes assigned to this bin (1):
- LOC104433597 (protein PTST homolog 2, chloroplastic)

MapMan bin: Carbohydrate metabolism > starch metabolism > granule initiation > initiation factor (PTST2)
Identifier: 3.2.1.1
Parent bin: Carbohydrate metabolism > starch metabolism > granule initiation
